Organism: Esox lucius. Proteins placed by automatic annotation (unreviewed entries).

Sub-pathway: D-glyceraldehyde 3-phosphate and glycerone phosphate from D-glucose
Step 1 of 4: hexokinase (EC 2.7.1.1); glucokinase (EC 2.7.1.2). Genes: HK1 (A0A3P8Y0X9)
  D-glucose + ATP = D-glucose 6-phosphate + ADP + H(+) [RHEA:17825]
  a D-hexose + ATP = a D-hexose 6-phosphate + ADP + H(+) [RHEA:22740]
Step 1 of 4: hexokinase (EC 2.7.1.1); glucokinase (EC 2.7.1.2). Genes: GCK (A0A3P8XD21), HK2 (A0A3P8XJZ1), HKDC1 (A0A3P9ABW5), HK1 (A0A6Q2Y744)
  D-glucose + ATP = D-glucose 6-phosphate + ADP + H(+) [RHEA:17825]
  a D-hexose + ATP = a D-hexose 6-phosphate + ADP + H(+) [RHEA:22740]
  D-fructose + ATP = D-fructose 6-phosphate + ADP + H(+) [RHEA:16125]
Step 1 of 4: hexokinase (EC 2.7.1.1); glucokinase (EC 2.7.1.2); mannokinase (EC 2.7.1.7). Genes: GCK (A0A3P8XD26)
  D-glucose + ATP = D-glucose 6-phosphate + ADP + H(+) [RHEA:17825]
  a D-hexose + ATP = a D-hexose 6-phosphate + ADP + H(+) [RHEA:22740]
  D-fructose + ATP = D-fructose 6-phosphate + ADP + H(+) [RHEA:16125]
  D-mannose + ATP = D-mannose 6-phosphate + ADP + H(+) [RHEA:11028]
Step 2 of 4: glucose-6-phosphate isomerase (EC 5.3.1.9). Genes: pgi (A0A3P8XMQ6)
  alpha-D-glucose 6-phosphate = beta-D-fructose 6-phosphate [RHEA:11816]
Step 3 of 4: 6-phosphofructokinase (EC 2.7.1.11). Genes: ENSELUG00000003483.3 (A0A3P8XBP1), ENSELUG00000008422.3 (A0A3P8XSY3), ENSELUG00000010230.3 (A0A3P8XYY3), ENSELUG00000011249.3 (A0A3P8Y239), ENSELUG00000015299.3 (A0A3P8YFB2)
  beta-D-fructose 6-phosphate + ATP = beta-D-fructose 1,6-bisphosphate + ADP + H(+) [RHEA:16109]
Step 4 of 4: fructose-bisphosphate aldolase (EC 4.1.2.13). Genes: ALDOA (C1BZU9), ALDOB (A0A3P8YMB2), ENSELUG00000021627.3 (A0A3P9AIT5)
  beta-D-fructose 1,6-bisphosphate = D-glyceraldehyde 3-phosphate + dihydroxyacetone phosphate [RHEA:14729]

Sub-pathway: D-glyceraldehyde 3-phosphate from glycerone phosphate
Step 1 of 1: triose-phosphate isomerase (EC 5.3.1.1); methylglyoxal synthase (EC 4.2.3.3). Genes: TPIS (C1BYQ0), TPI1 (A0A3P8YS25), ENSELUG00000021130.3 (A0A3P9AIV2)
  D-glyceraldehyde 3-phosphate = dihydroxyacetone phosphate [RHEA:18585]
  dihydroxyacetone phosphate = methylglyoxal + phosphate [RHEA:17937]

Sub-pathway: pyruvate from D-glyceraldehyde 3-phosphate
Step 1 of 5: glyceraldehyde-3-phosphate dehydrogenase (phosphorylating) (EC 1.2.1.12); glyceraldehyde-3-phosphate dehydrogenase (NAD(P)(+)) (phosphorylating) (EC 1.2.1.59). Genes: ENSELUG00000022244.3 (A0A3P8Z3H8)
  D-glyceraldehyde 3-phosphate + phosphate + NAD(+) = (2R)-3-phospho-glyceroyl phosphate + NADH + H(+) [RHEA:10300]
Step 1 of 5: glyceraldehyde-3-phosphate dehydrogenase (phosphorylating) (EC 1.2.1.12); glyceraldehyde-3-phosphate dehydrogenase (NAD(P)(+)) (phosphorylating) (EC 1.2.1.59). Genes: G3P (C1BX93), GAPDH (A0A3P9AAP8)
  D-glyceraldehyde 3-phosphate + phosphate + NAD(+) = (2R)-3-phospho-glyceroyl phosphate + NADH + H(+) [RHEA:10300]
  S-nitroso-L-cysteinyl-[GAPDH] + L-cysteinyl-[protein] = L-cysteinyl-[GAPDH] + S-nitroso-L-cysteinyl-[protein] [RHEA:66684]
Step 2 of 5: phosphoglycerate kinase (EC 2.7.2.3). Genes: ENSELUG00000011693.3 (A0A3P8Y3M4)
  (2R)-3-phosphoglycerate + ATP = (2R)-3-phospho-glyceroyl phosphate + ADP [RHEA:14801]
Step 4 of 5: phosphopyruvate hydratase (EC 4.2.1.11). Genes: ENSELUG00000016918.3 (A0A3P8YKM1), ENSELUG00000022290.3 (A0A3P8Z105), ENO4 (A0A3P9A2M5)
  (2R)-2-phosphoglycerate = phosphoenolpyruvate + H2O [RHEA:10164]
Step 5 of 5: pyruvate kinase (EC 2.7.1.40). Genes: PKLR (A0A3P8YDC7), ENSELUG00000016489.3 (A0A3P8YJI4), ENSELUG00000000168.3 (A0A3P8ZJA5)
  pyruvate + ATP = phosphoenolpyruvate + ADP + H(+) [RHEA:18157]

Not placed at a step:
Other members. Genes: ENO4 (A0A3P8YE05), ENSELUG00000000762.3 (A0A3P8YS78), ENO2 (A0A3P8Z1U1), ENSELUG00000024541.3 (A0A3P9AQH3), ALDOB (A0A6Q2YZN1)

Pathway: glycolysis (carbohydrate degradation) in Esox lucius.
